Organism: Aquabacterium soli. Proteins placed by automatic annotation (unreviewed entries).

Member: 6-carboxytetrahydropterin synthase (EC 4.1.2.50). Genes: EIP75_08825 (A0A3R8S7Y2), EIP75_08760 (A0A426VCC9)
  7,8-dihydroneopterin 3'-triphosphate + H2O = 6-carboxy-5,6,7,8-tetrahydropterin + triphosphate + acetaldehyde + 2 H(+) [RHEA:27966]
Member: 7-carboxy-7-deazaguanine synthase (EC 4.3.99.3). Genes: queE (EIP75_08830, A0A426VCC8)
  6-carboxy-5,6,7,8-tetrahydropterin + H(+) = 7-carboxy-7-carbaguanine + NH4(+) [RHEA:27974]
Member: 7-cyano-7-deazaguanine synthase (EC 6.3.4.20). Genes: queC (EIP75_22240, A0A426V2J5)
  7-carboxy-7-carbaguanine + NH4(+) + 2 ATP = 7-cyano-7-carbaguanine + 2 AMP + 2 diphosphate + 2 H(+) [RHEA:27982]

Pathway: 7-cyano-7-deazaguanine biosynthesis (purine metabolism) in Aquabacterium soli.
